# Protein biosynthesis > ribosome biogenesis > rRNA biosynthesis > ITS2 rRNA removal > pre-rRNA cleavage factor (LAS1)

Organism: Helianthus annuus
Source: MapMan bin assignment (PLAZA 5.0)

Genes assigned to this bin (1):
- HanXRQChr14g0432261

Identifier: 17.1.1.9.1
Parent bin: Protein biosynthesis > ribosome biogenesis > rRNA biosynthesis > ITS2 rRNA removal
